Fructose and mannose metabolism in unclassified Flavonifractor (metagenomic species pangenome msp_0634)
Subsystem of Gut microbiome atlas model msp_0634, a genome-scale metabolic model of unclassified Flavonifractor (metagenomic species pangenome msp_0634). It holds 6 reactions.
The model file names no subsystems; reactions are grouped by the subsystem or pathway that their identifiers have in BiGG, VMH, KEGG or MetaCyc, so a group may be only a fragment of its pathway.

- NAD + Sorbitol ⇌ NADH + H+ + D-Fructose in the cytosol. D-Glucitol:NAD+ 2-oxidoreductase (EC 1.1.1.14, 1.1.1.15), no gene assigned.
- H+ + D-Fructose + Protein N-pros-phosphohistidine → D-fructose-1-phosphate + Protein histidine in the cytosol. Protein-N(pai)-phosphohistidine:sugar N(pai)-phosphotransferase (EC 2.7.1.69), no gene assigned.
- D-fructose-1-phosphate → Glycerone-phosphate + D-Glyceraldehyde in the cytosol. D-Fructose 1-phosphate D-glyceraldehyde-3-phosphate-lyase (EC 4.1.2.13), no gene assigned.
- L-Fuculose1-phosphate ⇌ Glycerone-phosphate + L-Lactaldehyde in the cytosol. L-Fuculose-1-phosphate lactaldehyde-lyase (EC 4.1.2.17), no gene assigned.
- ATP + D-Glyceraldehyde → ADP + Glyceraldehyde3-phosphate in the cytosol. ATP:D-glyceraldehyde 3-phosphotransferase (EC 2.7.1.28), no gene assigned.
- H+ + D-Mannose + Protein N-pros-phosphohistidine → D-mannose-6-phosphate + Protein histidine in the cytosol. Protein-N(pai)-phosphohistidine:sugar N(pai)-phosphotransferase (EC 2.7.1.69), no gene assigned.